adenosylcobalamin salvage from cobalamin

Organism: Rhodobacter sphaeroides 2.4.1
Source: GCF_000012905Cyc 28.1 (computationally predicted pathway/genome database)

Reaction steps:
1. 2 cob(I)alamin + an [oxidized flavoprotein] + 2 H+ => 2 cob(II)alamin + a [reduced flavoprotein] (RXN-19341; spontaneous)
2. cob(II)alamin + a [corrinoid adenosyltransferase] => cob(II)alamin-[corrinoid adenosyltranferase] (RXN-19340)
   enzyme: cob(I)yrinic acid a,c-diamide adenosyltransferase, encoded by cobO (RSP_2831)
   enzyme: 5,6-dimethylbenzimidazole synthase, encoded by RSP_3218
3. 2 cob(II)alamin-[corrinoid adenosyltranferase] + a [reduced flavoprotein] => 2 cob(I)alamin-[corrinoid adenosyltranferase] + an [oxidized flavoprotein] + 2 H+ (RXN-19334; spontaneous)
4. cob(I)alamin-[corrinoid adenosyltranferase] + ATP => adenosylcob(III)alamin-[corrinoid adenosyltranferase] + triphosphate (EC 2.5.1.17; COBALADENOSYLTRANS-RXN)
   enzyme: cob(I)yrinic acid a,c-diamide adenosyltransferase, encoded by cobO (RSP_2831)
   enzyme: ATP:cob(I)alamin adenosyltransferase, encoded by pduO (RSP_1692)
   enzyme: 5,6-dimethylbenzimidazole synthase, encoded by RSP_3218
5. adenosylcob(III)alamin-[corrinoid adenosyltranferase] => adenosylcobalamin + a [corrinoid adenosyltransferase] (RXN-19366)
   enzyme: 5,6-dimethylbenzimidazole synthase, encoded by RSP_3218
   enzyme: cob(I)yrinic acid a,c-diamide adenosyltransferase, encoded by cobO (RSP_2831)

Genes (3): cobO, RSP_3218, pduO

Identifier: PWY-6268
Synonyms: vitamin B12 biosynthesis
Pathway class: Cobinamide Salvage
Evidence: computational
